Organism: Capsicum annuum
Source: MapMan bin assignment (PLAZA 5.0)

Genes assigned to this bin (3):
- CAN.G30.6
- CAN.G659.13
- CAN.G628.59

MapMan bin: Multi-process regulation > TOR (Target Of Rapamycin) signalling > TOR kinase substrates > TOR-dependent ribosomal protein S6 kinase (S6K)
Identifier: 27.10.2.1
Parent bin: Multi-process regulation > TOR (Target Of Rapamycin) signalling > TOR kinase substrates
